Organism: Orbilia oligospora ATCC 24927. Proteins placed by automatic annotation (unreviewed entries).

Member: phosphatidylethanolamine N-methyltransferase (EC 2.1.1.17). Genes: AOL_s00004g575 (G1WZ64)
  a 1,2-diacyl-sn-glycero-3-phosphoethanolamine + S-adenosyl-L-methionine = a 1,2-diacyl-sn-glycero-3-phospho-N-methylethanolamine + S-adenosyl-L-homocysteine + H(+) [RHEA:11164]
Member: phosphatidyl-N-methylethanolamine N-methyltransferase (EC 2.1.1.71). Genes: AOL_s00076g648 (G1XAJ0)
  a 1,2-diacyl-sn-glycero-3-phospho-N-methylethanolamine + S-adenosyl-L-methionine = a 1,2-diacyl-sn-glycero-3-phospho-N,N-dimethylethanolamine + S-adenosyl-L-homocysteine + H(+) [RHEA:32735]
  a 1,2-diacyl-sn-glycero-3-phospho-N,N-dimethylethanolamine + S-adenosyl-L-methionine = a 1,2-diacyl-sn-glycero-3-phosphocholine + S-adenosyl-L-homocysteine + H(+) [RHEA:32739]

Pathway: phosphatidylcholine biosynthesis (phospholipid metabolism) in Orbilia oligospora ATCC 24927.
